# Photosynthesis > photophosphorylation > photosystem II > assembly > assembly factor (TerC)

Organism: Arabidopsis thaliana
Source: MapMan bin assignment (MapMan store resource 532)

Genes assigned to this bin (1):
- PDE149 (integral membrane TerC family protein)

Identifier: 1.1.1.3.15
Parent bin: Photosynthesis > photophosphorylation > photosystem II > assembly
